DTDP-L-rhamnose biosynthesis in Flagellimonas meridianipacifica

Class: Carbohydrate biosynthesis. Proteins placed by automatic annotation (unreviewed entries).

Member: dTDP-4-dehydrorhamnose 3,5-epimerase (EC 5.1.3.13). Genes: CLV81_1594 (A0A2T0MJ21)
  dTDP-4-dehydro-6-deoxy-alpha-D-glucose = dTDP-4-dehydro-beta-L-rhamnose [RHEA:16969]
Member: dTDP-4-dehydrorhamnose reductase (EC 1.1.1.133). Genes: CLV81_3801 (A0A2T0MD23), CLV81_1595 (A0A2T0MJ54)
  dTDP-beta-L-rhamnose + NADP(+) = dTDP-4-dehydro-beta-L-rhamnose + NADPH + H(+) [RHEA:21796]
